Pathway: Retinol metabolism - Gigantopelta aegis (peltospirid snail)
KEGG pathway gae00830
Organism: Gigantopelta aegis (peltospirid snail) (Eukaryotes > Animals > other Protostomes > Mollusks)
The steps and any description are KEGG's general ones. This genome's genes are matched to them by orthology.
Class: Metabolism > Metabolism of cofactors and vitamins

## Reactions
  Retinal => Retinoate. Retinal + NAD+ + H2O <=> Retinoate + NADH + H+ (R02123, EC 1.2.1.36). Catalysed by retinal dehydrogenase: 121370067, 121379933, 121380841.
  Retinoate => all-trans-Retinoyl-beta-glucuronide. Retinoate + UDP-glucuronate <=> all-trans-Retinoyl-beta-glucuronide + UDP (R02902, EC 2.4.1.17). Catalysed by glucuronosyltransferase: 121367023, 121370493, 121372035, 121382859, 121383465, 121383820, 121388833, 121388941, 121389283, 121389284, 121389285, 121390395.
  Retinoate => all-trans-18-Hydroxyretinoic acid. Retinoate + [Reduced NADPH---hemoprotein reductase] + Oxygen <=> all-trans-18-Hydroxyretinoic acid + [Oxidized NADPH---hemoprotein reductase] + H2O (R08390, EC 1.14.14.1). Catalysed by cytochrome P450 family 1 subfamily A1: 121368990; cytochrome P450 family 3 subfamily A: 121372980, 121376062, 121379748, 121381936.
  Retinoate => all-trans-5,6-Epoxyretinoic acid. Retinoate + NADPH + H+ + Oxygen <=> all-trans-5,6-Epoxyretinoic acid + NADP+ + H2O (R08391, EC 1.14.14.1). Catalysed by cytochrome P450 family 3 subfamily A: 121372980, 121376062, 121379748, 121381936.
  Retinoate => all-trans-4-Hydroxyretinoic acid. Retinoate + [Reduced NADPH---hemoprotein reductase] + Oxygen <=> all-trans-4-Hydroxyretinoic acid + [Oxidized NADPH---hemoprotein reductase] + H2O (R08392, EC 1.14.14.1). Catalysed by cytochrome P450 family 1 subfamily A1: 121368990; cytochrome P450 family 3 subfamily A: 121372980, 121376062, 121379748, 121381936.
  11-cis-Retinol => 11-cis-Retinyl palmitate. Palmitoyl-CoA + 11-cis-Retinol <=> CoA + 11-cis-Retinyl palmitate (R08381, EC 2.3.1.76). Catalysed by diacylglycerol O-acyltransferase 1: 121387998.
  9-cis-Retinal => 9-cis-Retinoic acid. 9-cis-Retinal + NAD+ + H2O <=> 9-cis-Retinoic acid + NADH + H+ (R08385, EC 1.2.1.36). Catalysed by retinal dehydrogenase: 121370067, 121379933, 121380841.
  9-cis-Retinol <=> 9-cis-Retinal. 9-cis-Retinol + NADP+ <=> 9-cis-Retinal + NADPH + H+ (R08383, EC 1.1.1.-). Catalysed by dehydrogenase/reductase SDR family member 4: 121390889; retinol dehydrogenase 12: 121371590.
  Retinol <=> Retinal. Retinol + NAD+ <=> Retinal + NADH + H+ (R02124, EC 1.1.1.1, 1.1.1.105). Catalysed by S-(hydroxymethyl)glutathione dehydrogenase / alcohol dehydrogenase: 121378868; retinol dehydrogenase 16: 121382106, 121382366; all-trans-retinol dehydrogenase (NAD+): 121377269, 121377350, 121377522.
  Retinol => Retinyl ester. Acyl-CoA + Retinol <=> CoA + Retinyl ester (R02366, EC 2.3.1.76). Catalysed by diacylglycerol O-acyltransferase 1: 121387998.
  Retinyl ester => Retinol. Retinyl palmitate + H2O <=> Retinol + Hexadecanoic acid (R02368, EC 3.1.1.-). Catalysed by patatin-like phospholipase domain-containing protein 4: 121367856.
  Retinol <=> Retinyl palmitate. Palmitoyl-CoA + Retinol <=> CoA + Retinyl palmitate (R02367, EC 2.3.1.76). Catalysed by diacylglycerol O-acyltransferase 1: 121387998.
  Retinol => all-trans-13,14-Dihydroretinol. all-trans-13,14-Dihydroretinol + Acceptor <=> Retinol + Reduced acceptor (R07163, EC 1.3.99.23). Catalysed by all-trans-retinol 13,14-reductase: 121369279, 121369281.
  Retinol <=> Retinal. Retinol + NADP+ <=> Retinal + NADPH + H+ (R08379, EC 1.1.1.300). Catalysed by short-chain dehydrogenase/reductase 3: 121390291; dehydrogenase/reductase SDR family member 4: 121390889; retinol dehydrogenase 12: 121371590; retinol dehydrogenase 13: 121366915, 121382248.
